A KEGG organism pathway
Organism: Collinsella aerofaciens (Prokaryotes > Bacteria > Actinomycetota > Collinsella)
The steps and any description are KEGG's general ones. This genome's genes are matched to them by orthology.

Reaction sequence 1
(1) L-Serine <=> O-Acetyl-L-serine. L-Serine + Acetyl-CoA <=> O-Acetyl-L-serine + CoA (R00586, EC 2.3.1.30). Catalysed by serine O-acetyltransferase: cysE (CSV91_07280).
(2) O-Acetyl-L-serine + Hydrogen sulfide => L-Cysteine. O-Acetyl-L-serine + Hydrogen sulfide <=> L-Cysteine + Acetate (R00897, EC 2.5.1.47). Catalysed by cysteine synthase: cysK (CSV91_04475).

Reaction sequence 2 (genes listed for only part of it)
(1) L-Aspartate => 4-Phospho-L-aspartate. ATP + L-Aspartate <=> ADP + 4-Phospho-L-aspartate (R00480, EC 2.7.2.4). Catalysed by aspartate kinase: CSV91_05975.
(2) 4-Phospho-L-aspartate => L-Aspartate 4-semialdehyde. L-Aspartate 4-semialdehyde + Orthophosphate + NADP+ <=> 4-Phospho-L-aspartate + NADPH + H+ (R02291, EC 1.2.1.11). Catalysed by aspartate-semialdehyde dehydrogenase: CSV91_05970.
(3) L-Aspartate 4-semialdehyde <=> L-Homoserine. L-Homoserine + NAD+ <=> L-Aspartate 4-semialdehyde + NADH + H+ (R01773, EC 1.1.1.3). Catalysed by homoserine dehydrogenase: CSV91_00650. Alternatively: L-Homoserine + NADP+ <=> L-Aspartate 4-semialdehyde + NADPH + H+ (R01775, EC 1.1.1.3). Catalysed by homoserine dehydrogenase: CSV91_00650.
(4) L-Homoserine <=> O-Succinyl-L-homoserine. Succinyl-CoA + L-Homoserine <=> CoA + O-Succinyl-L-homoserine (R01777, EC 2.3.1.46). Catalysed by homoserine O-succinyltransferase/O-acetyltransferase: CSV91_08860.
(5) O-Succinyl-L-homoserine => L-Cystathionine. Reaction R03260. No gene is listed for this step.
(6) From the product of step 3: L-Homoserine => O-Phospho-L-homoserine. ATP + L-Homoserine <=> ADP + O-Phospho-L-homoserine (R01771, EC 2.7.1.39). Catalysed by homoserine kinase: CSV91_05985.
(7) O-Phospho-L-homoserine => L-Cystathionine. Reaction R13363. No gene is listed for this step.
(8) L-Cystathionine => L-Homocysteine. L-Cystathionine + H2O <=> L-Homocysteine + Ammonia + Pyruvate (R01286, EC 4.4.1.13). Catalysed by cysteine-S-conjugate beta-lyase: CSV91_00195.
(9) L-Homocysteine => L-Methionine. 5-Methyltetrahydrofolate + L-Homocysteine <=> Tetrahydrofolate + L-Methionine (R00946, EC 2.1.1.13). Catalysed by 5-methyltetrahydrofolate--homocysteine methyltransferase: CSV91_09650.

Reaction sequence 3 (genes listed for only part of it)
(1) L-Methionine => S-Adenosyl-L-methionine. Orthophosphate + Diphosphate + S-Adenosyl-L-methionine <=> ATP + L-Methionine + H2O (R00177, EC 2.5.1.6). Catalysed by S-adenosylmethionine synthetase: CSV91_02750.
(2) S-Adenosyl-L-methionine => S-Adenosyl-L-homocysteine. Reaction R10404. No gene is listed for this step.
(3) S-Adenosyl-L-homocysteine => S-Ribosyl-L-homocysteine. S-Adenosyl-L-homocysteine + H2O <=> S-Ribosyl-L-homocysteine + Adenine (R00194, EC 3.2.2.9). Catalysed by adenosylhomocysteine nucleosidase: mtnN (CSV91_05995).
(4) S-Ribosyl-L-homocysteine => L-Homocysteine. S-Ribosyl-L-homocysteine <=> (S)-4,5-Dihydroxypentane-2,3-dione + L-Homocysteine (R01291, EC 4.4.1.21). Catalysed by S-ribosylhomocysteine lyase: CSV91_08205.
(5) L-Homocysteine => L-Cystathionine. Reaction R10305. No gene is listed for this step.
(6) L-Cystathionine <=> L-Cysteine. Reaction R01001. No gene is listed for this step.

Further reactions
5'-Methylthioadenosine => 5-Methylthio-D-ribose. 5'-Methylthioadenosine + H2O <=> Adenine + 5-Methylthio-D-ribose (R01401, EC 3.2.2.9). Catalysed by adenosylhomocysteine nucleosidase: mtnN.
5'-Methylthioadenosine => S-Methyl-5-thio-D-ribose 1-phosphate. 5'-Methylthioadenosine + Orthophosphate <=> Adenine + S-Methyl-5-thio-D-ribose 1-phosphate (R01402, EC 2.4.2.28). Catalysed by purine-nucleoside/S-methyl-5'-thioadenosine phosphorylase / adenosine deaminase: CSV91_01570.
Methanethiol => L-Methionine. O-Acetyl-L-homoserine + Methanethiol <=> L-Methionine + Acetate (R00651, EC 2.5.1.49). Catalysed by O-acetylhomoserine (thiol)-lyase: CSV91_01095, CSV91_01745.
L-Homoserine => O-Acetyl-L-homoserine. Acetyl-CoA + L-Homoserine <=> CoA + O-Acetyl-L-homoserine (R01776, EC 2.3.1.31). Catalysed by homoserine O-succinyltransferase/O-acetyltransferase: CSV91_08860.
O-Acetyl-L-homoserine => L-Homocysteine. O-Acetyl-L-homoserine + Hydrogen sulfide <=> L-Homocysteine + Acetate (R01287, EC 2.5.1.49). Catalysed by O-acetylhomoserine (thiol)-lyase: CSV91_01095, CSV91_01745.
O-Acetyl-L-homoserine => L-Homocysteine. O-Acetyl-L-homoserine + Thiosulfate + Thioredoxin + H+ <=> L-Homocysteine + Sulfite + Thioredoxin disulfide + Acetate (R02026). Catalysed by O-acetylhomoserine (thiol)-lyase: CSV91_01095, CSV91_01745.
2-Oxobutanoate <=> (S)-2-Aminobutanoate. (S)-2-Aminobutanoate + 2-Oxoglutarate <=> 2-Oxobutanoate + L-Glutamate (R10991, EC 2.6.1.42). Catalysed by branched-chain amino acid aminotransferase: CSV91_07270.
L-Cysteine <=> Pyruvate. L-Cysteine + H2O <=> Hydrogen sulfide + Pyruvate + Ammonia (R00782, EC 4.4.1.13). Catalysed by cysteine-S-conjugate beta-lyase: CSV91_00195.
3-Sulfino-L-alanine => 3-Sulfinylpyruvate. 3-Sulfino-L-alanine + 2-Oxoglutarate <=> 3-Sulfinylpyruvate + L-Glutamate (R02619, EC 2.6.1.1). Catalysed by aspartate aminotransferase: CSV91_07405.
Mercaptopyruvate => 3-Mercaptolactate. 3-Mercaptolactate + NAD+ <=> Mercaptopyruvate + NADH + H+ (R03104, EC 1.1.1.27). Catalysed by L-lactate dehydrogenase: CSV91_01260, CSV91_08855.
L-Cysteine <=> Mercaptopyruvate. L-Cysteine + 2-Oxoglutarate <=> Mercaptopyruvate + Glutamate (R00896, EC 2.6.1.1). Catalysed by aspartate aminotransferase: CSV91_07405.
L-Cysteate <=> 3-Sulfopyruvate. L-Cysteate + 2-Oxoglutarate <=> 3-Sulfopyruvate + L-Glutamate (R02433, EC 2.6.1.1). Catalysed by aspartate aminotransferase: CSV91_07405.
L-Cystine => Thiocysteine. L-Cystine + H2O <=> Pyruvate + Ammonia + Thiocysteine (R02408, EC 4.4.1.13). Catalysed by cysteine-S-conjugate beta-lyase: CSV91_00195.
L-Serine => Dehydroalanine. L-Serine <=> Dehydroalanine + H2O (R00590, EC 4.3.1.17). Catalysed by L-serine dehydratase: CSV91_02745.
O-Phospho-L-serine <=> 3-Phosphonooxypyruvate. O-Phospho-L-serine + 2-Oxoglutarate <=> 3-Phosphonooxypyruvate + L-Glutamate (R04173, EC 2.6.1.52). Catalysed by phosphoserine aminotransferase: CSV91_04120.
3-Phosphonooxypyruvate <=> 3-Phospho-D-glycerate. 3-Phospho-D-glycerate + NAD+ <=> 3-Phosphonooxypyruvate + NADH + H+ (R01513, EC 1.1.1.95). Catalysed by D-3-phosphoglycerate dehydrogenase / 2-oxoglutarate reductase: CSV91_04125.
O-Phospho-L-serine => L-Cysteine. O-Phospho-L-serine + Hydrogen sulfide <=> L-Cysteine + Orthophosphate (R07274, EC 2.5.1.47). Catalysed by cysteine synthase: cysK.

This pathway is Cysteine and methionine metabolism - Collinsella aerofaciens.
KEGG pathway caer00270
Class: Metabolism > Amino acid metabolism

Modules complete in this genome
Cysteine biosynthesis, serine => cysteine (M00021)
